Disease: Laryngeal Papillomatosis
Species: Mus musculus
Database: Rat Genome Database disease ontology annotations
Identifier: DOID:9007557
Synonyms: Warts in the throat
Parent terms: is a papilloma; is a Laryngeal Neoplasms
Evidence codes: ISO sequence orthology

Genes annotated directly (3):
- Serpina3n (serine (or cysteine) peptidase inhibitor, clade A, member 3N): ISO PMID:16273852
- Ptgs2 (prostaglandin-endoperoxide synthase 2): ISO PMID:19736197
- Tap1 (transporter 1, ATP-binding cassette, sub-family B (MDR/TAP)): ISO PMID:10618282
